Organism: Candidatus Kinetoplastidibacterium kentomonadis. Proteins placed by automatic annotation (unreviewed entries).

Member: D-alanine--D-alanine ligase (EC 6.3.2.4). Genes: ddlB (CKSOR_00551, A0A3S7JAE7)
  2 D-alanine + ATP = D-alanyl-D-alanine + ADP + phosphate + H(+) [RHEA:11224]
Member: UDP-N-acetylmuramate dehydrogenase (EC 1.3.1.98). Genes: murB (CKSOR_00512, A0A3Q8F6U1)
  UDP-N-acetyl-alpha-D-muramate + NADP(+) = UDP-N-acetyl-3-O-(1-carboxyvinyl)-alpha-D-glucosamine + NADPH + H(+) [RHEA:12248]
Member: UDP-N-acetylmuramoyl-L-alanine--D-glutamate ligase (EC 6.3.2.9). Genes: murD (CKSOR_00554, A0A3Q8EYD0)
  UDP-N-acetyl-alpha-D-muramoyl-L-alanine + D-glutamate + ATP = UDP-N-acetyl-alpha-D-muramoyl-L-alanyl-D-glutamate + ADP + phosphate + H(+) [RHEA:16429]
Member: UDP-N-acetylglucosamine 1-carboxyvinyltransferase (EC 2.5.1.7). Genes: murA (CKSOR_00026, A0A3Q8ETU3)
  phosphoenolpyruvate + UDP-N-acetyl-alpha-D-glucosamine = UDP-N-acetyl-3-O-(1-carboxyvinyl)-alpha-D-glucosamine + phosphate [RHEA:18681]
Member: UDP-N-acetylmuramate--L-alanine ligase (EC 6.3.2.8). Genes: murC (CKSOR_00552, A0A3S7JAF8)
  UDP-N-acetyl-alpha-D-muramate + L-alanine + ATP = UDP-N-acetyl-alpha-D-muramoyl-L-alanine + ADP + phosphate + H(+) [RHEA:23372]
Member: UDP-N-acetylmuramoyl-L-alanyl-D-glutamate--2,6-diaminopimelate ligase (EC 6.3.2.13); UDP-N-acetylmuramoyl-tripeptide--D-alanyl-D-alanine ligase (EC 6.3.2.10). Genes: murE (CKSOR_00556, A0A3S7JAF2)
  UDP-N-acetyl-alpha-D-muramoyl-L-alanyl-D-glutamate + meso-2,6-diaminopimelate + ATP = UDP-N-acetyl-alpha-D-muramoyl-L-alanyl-gamma-D-glutamyl-meso-2,6-diaminopimelate + ADP + phosphate + H(+) [RHEA:23676]
  D-alanyl-D-alanine + UDP-N-acetyl-alpha-D-muramoyl-L-alanyl-gamma-D-glutamyl-meso-2,6-diaminopimelate + ATP = UDP-N-acetyl-alpha-D-muramoyl-L-alanyl-gamma-D-glutamyl-meso-2,6-diaminopimeloyl-D-alanyl-D-alanine + ADP + phosphate + H(+) [RHEA:28374]
Member: peptidoglycan glycosyltransferase (EC 2.4.99.28). Genes: mrdB (CKSOR_00632, A0A3Q8F6Z6), mrcA (CKSOR_00666, A0A3S7JAR8)
  [GlcNAc-(1->4)-Mur2Ac(oyl-L-Ala-gamma-D-Glu-L-Lys-D-Ala-D-Ala)](n)-di-trans,octa-cis-undecaprenyl diphosphate + beta-D-GlcNAc-(1->4)-Mur2Ac(oyl-L-Ala-gamma-D-Glu-L-Lys-D-Ala-D-Ala)-di-trans,octa-cis-undecaprenyl diphosphate = [GlcNAc-(1->4)-Mur2Ac(oyl-L-Ala-gamma-D-Glu-L-Lys-D-Ala-D-Ala)](n+1)-di-trans,octa-cis-undecaprenyl diphosphate + di-trans,octa-cis-undecaprenyl diphosphate + H(+) [RHEA:23708]
Member: phospho-N-acetylmuramoyl-pentapeptide-transferase (EC 2.7.8.13). Genes: mraY (CKSOR_00555, A0A3Q8ERN6)
  UDP-N-acetyl-alpha-D-muramoyl-L-alanyl-gamma-D-glutamyl-meso-2,6-diaminopimeloyl-D-alanyl-D-alanine + di-trans,octa-cis-undecaprenyl phosphate = di-trans,octa-cis-undecaprenyl diphospho-N-acetyl-alpha-D-muramoyl-L-alanyl-D-glutamyl-meso-2,6-diaminopimeloyl-D-alanyl-D-alanine + UMP [RHEA:28386]
Member: undecaprenyldiphospho-muramoylpentapeptide beta-N-acetylglucosaminyltransferase (EC 2.4.1.227). Genes: murG (CKSOR_00553, A0A3S7JAG2)
  di-trans,octa-cis-undecaprenyl diphospho-N-acetyl-alpha-D-muramoyl-L-alanyl-D-glutamyl-meso-2,6-diaminopimeloyl-D-alanyl-D-alanine + UDP-N-acetyl-alpha-D-glucosamine = di-trans,octa-cis-undecaprenyl diphospho-[N-acetyl-alpha-D-glucosaminyl-(1->4)]-N-acetyl-alpha-D-muramoyl-L-alanyl-D-glutamyl-meso-2,6-diaminopimeloyl-D-alanyl-D-alanine + UDP + H(+) [RHEA:31227]
Other members. Genes: murJ (CKSOR_00271, A0A3S7J9N9), dacC (CKSOR_00654, A0A3S7JAR0)

Pathway: peptidoglycan biosynthesis (cell wall biogenesis) in Candidatus Kinetoplastidibacterium kentomonadis.
